EMBL GEMs Roseimaritima ulvae DSM 25454: Folate Metabolism
Organism: Roseimaritima ulvae DSM 25454
16 reactions and 17 genes.
The model file names no subsystems; reactions are grouped by the subsystem or pathway that their identifiers have in BiGG, VMH, KEGG or MetaCyc, so a group may be only a fragment of its pathway.

1. Alkaline phosphatase  Dihydroneopterin, EC 3.1.3.1
   2-Amino-4-hydroxy-6-(erythro-1,2,3-trihydroxypropyl)dihydropteridine triphosphate + 3 H2O => Dihydroneopterin + 2 H+ + 3 Phosphate  (cytosol)
   Genes: WP_084427146.1

2. Glycolaldehyde dehydrogenase, EC 1.2.1.21
   Glycolaldehyde + H2O + NAD+ => Glycolate + 2 H+ + NADH  (cytosol)
   Genes: WP_068141593.1 or WP_084426135.1

3. 2-amino-4-hydroxy-6-hydroxymethyldihydropteridine diphosphokinase
   ATP + 2 Amino 4 hydroxy 6 hydroxymethyl 7 8 dihydropteridine => AMP + H+ + 2 Amino 4 hydroxy 6 hydroxymethyl 7 8 dihydropteridine diphosphate  (cytosol)
   Genes: WP_068131885.1

4. Dihydropteroate synthase, EC 2.5.1.15
   4-Aminobenzoate + 2 Amino 4 hydroxy 6 hydroxymethyl 7 8 dihydropteridine diphosphate => Dihydropteroate + Diphosphate  (cytosol)
   Genes: WP_068131885.1 or WP_084426294.1

5. Dihydrofolate reductase
   7,8-Dihydrofolate + NADP+ <=> NADPH + Folate  (cytosol)

6. Folate reductase, EC 1.5.1.3
   NADPH + Folate => 7,8-Dihydrofolate + NADP+  (cytosol)
   Genes: WP_068136611.1

7. Aminomethyltransferase, EC 2.1.2.10
   5-Formyltetrahydrofolate + H+ => H2O + 5,10-Methenyltetrahydrofolate  (cytosol)
   Genes: WP_068132908.1

8. Methenyltetrahydrofolate cyclohydrolase, EC 3.5.4.9
   H2O + 5,10-Methenyltetrahydrofolate <=> 10-Formyltetrahydrofolate + H+  (cytosol)
   Genes: WP_068139366.1

9. Formyltetrahydrofolate deformylase, EC 3.5.1.10
   10-Formyltetrahydrofolate + H2O => Formate + H+ + 5,6,7,8-Tetrahydrofolate  (cytosol)
   Genes: WP_068137945.1

10. Glycine Cleavage System, EC 2.1.2.10
   Glycine + NAD+ + 5,6,7,8-Tetrahydrofolate => CO2 + 5,10-Methylenetetrahydrofolate + NADH + Ammonium  (cytosol)
   Genes: WP_068134384.1 or (WP_068132900.1 and WP_068132905.1 and WP_068132908.1 and WP_068133017.1 and WP_068133164.1)

11. Methylenetetrahydrofolate dehydrogenase (NADP), EC 1.5.1.5
   5,10-Methylenetetrahydrofolate + NADP+ <=> 5,10-Methenyltetrahydrofolate + NADPH  (cytosol)
   Genes: WP_068139366.1

12. Tetrahydrofolate aminomethyltransferase, EC 2.1.2.10
   H2O + 5,10-Methenyltetrahydrofolate => 5-Formyltetrahydrofolate + H+  (cytosol)
   Genes: WP_068137368.1

13. 5 formethyltetrahydrofolate cyclo ligase, EC 6.3.3.2
   5-Formyltetrahydrofolate + ATP => ADP + 5,10-Methenyltetrahydrofolate + Phosphate  (cytosol)
   Genes: WP_068133497.1

14. 5,10-methylenetetrahydrofolate reductase (NADH), EC 1.5.1.20
   2 H+ + 5,10-Methylenetetrahydrofolate + NADH => 5-Methyltetrahydrofolate + NAD+  (cytosol)
   Genes: WP_068131420.1

15. 5,10-methylenetetrahydrofolate reductase (NADH), EC 1.5.1.20
   H+ + 5,10-Methylenetetrahydrofolate + NADH => 5-Methyltetrahydrofolate + NAD+  (cytosol)
   Genes: WP_068131420.1

16. 5 10 methylenetetrahydrofolatereductase  NADPH, EC 1.5.1.20
   2 H+ + 5,10-Methylenetetrahydrofolate + NADPH => 5-Methyltetrahydrofolate + NADP+  (cytosol)
   Genes: WP_068131420.1

Genes: WP_084427146.1, WP_068131885.1, WP_084426294.1, WP_068136611.1, WP_068132908.1, WP_068133497.1, WP_068137945.1, WP_068141593.1, WP_084426135.1, WP_068134384.1, WP_068132900.1, WP_068132905.1, WP_068133017.1, WP_068133164.1, WP_068139366.1, WP_068131420.1, WP_068137368.1